# Vancomycin resistance - Eubacterium maltosivorans
KEGG pathway emt01502
Organism: Eubacterium maltosivorans (Prokaryotes > Bacteria > Clostridia > Eubacterium)
Genes are placed on KEGG's reference pathway by orthology. The organism may not use every step.
Class: Human Diseases > Drug resistance: antimicrobial

Vancomycin (VCM) is a glycopeptide antibiotic agent that inhibits the synthesis of peptidolgycan in the production of bacterial cell walls. It is active in most Gram-positive bacteria and acts by binding to the D-Ala-D-Ala C-terminus of pentapeptide, thus blocking the addition of subunits to the peptidoglycan backbone. The resistance to VCM was first described among enterococci in the late 1980s in Europe. Subsequently, vancomycin-resistant enteococci (VRE) have been observed in many countries. The genes encoding resistance are carried on plasmids that can tranfer themselves from cell to cell and on tranponsons that can jump from plamids to the chromosome. Up to now, at least six resistance operon types are characterized, namely VanA, VanB, VanC, VanD, VanE and VanG. The VanA and VanB operons are detected on plasmids or in the chromosome, whereas the rest are found in the chromosome. In addition, Streptomyces, which is non-pathogenic, non-glycopeptide-producing actinomycete, also shows high-level resistance to VCM. In Streptomyces, novel genes (vanK and vanJ) are characterized with no counterparts found in the resistance clusters of pathogenic bacteria. The expression of vancomycin resistance pathway is induced by the VanS-VanR two component system, and D-Ala-D-Lac or D-Ala-D-Ser dipsipeptides are formed in place of D-Ala-D-Ala dipeptide. Thus, VCM cannot bind to pentadepsipeptide[D-Lac] or pentadepsipeptide[D-Ser]. The D-Ala-D-Lac variation shows high levels of resistance to VCM, especially in VanA type, wheras the D-Ala-D-Ser variation shows low levels of resistance. The modified pepidoglycan can interact with cross-linking enzymes (PBPs), thus cell wall is successfully formed.

## Interactions and regulation (reference wiring, genes placed by orthology)
Key: -> activation, -| inhibition, => induced expression, =| repressed expression, --- binding, -+- dissociation, ..> indirect effect, -/- lost interaction, ... state change.
Vancomycin is linked to CPZ25_000845 [vanSC] (relation type not given)
CPZ25_000845 [vanSC] -> vanR (phosphorylation)
vanR => CPZ25_011905 [vanX]; CPZ25_018740 [vanY]

## Genes
CPZ25_000845: sensor histidine kinase [K18350; EC 2.7.13.3]
vanR (CPZ25_000840): VanR-ABDEGLN family DNA-binding response regulator [K18349]
CPZ25_011905: peptidase M15 [K08641; EC 3.4.13.22]
CPZ25_010890: D-alanine--D-alanine ligase [K01921; EC 6.3.2.4]
alr (CPZ25_010855): alanine racemase [K01775; EC 5.1.1.1]
CPZ25_004940: UDP-N-acetylmuramoyl-tripeptide--D-alanyl-D-alanine ligase [K01929; EC 6.3.2.10]
CPZ25_004935: phospho-N-acetylmuramoyl-pentapeptide-transferase [K01000; EC 2.7.8.13]
murG (CPZ25_004920): undecaprenyldiphospho-muramoylpentapeptide beta-N-acetylglucosaminyltransferase [K02563; EC 2.4.1.227]
CPZ25_018740: D-alanyl-D-alanine carboxypeptidase family protein [K07260; EC 3.4.17.14]
